L-isoleucine biosynthesis in Dorea phocaeensis

Class: Amino-acid biosynthesis. Proteins placed by automatic annotation (unreviewed entries).

Sub-pathway: L-isoleucine from 2-oxobutanoate
Step 1 of 4: acetolactate synthase (EC 2.2.1.6). Genes: ilvB (G5A66_05305, A0A850HFQ8), ilvB (G5A66_02155, A0A850HFW5), ilvN (G5A66_01060, A0A850HGD5), ilvN (G5A66_02150, A0A850HHB8)
  2 pyruvate + H(+) = (2S)-2-acetolactate + CO2 [RHEA:25249]
Step 2 of 4: ketol-acid reductoisomerase (NADP(+)) (EC 1.1.1.86); ketol-acid reductoisomerase [NAD(P)(+)] (EC 1.1.1.383). Genes: ilvC (G5A66_01055, A0A850HFN7)
  (2R)-2,3-dihydroxy-3-methylbutanoate + NADP(+) = (2S)-2-acetolactate + NADPH + H(+) [RHEA:22068]
  (2R,3R)-2,3-dihydroxy-3-methylpentanoate + NADP(+) = (S)-2-ethyl-2-hydroxy-3-oxobutanoate + NADPH + H(+) [RHEA:13493]
Step 3 of 4: dihydroxy-acid dehydratase (EC 4.2.1.9). Genes: ilvD (G5A66_05300, A0A850HJ31)
  (2R,3R)-2,3-dihydroxy-3-methylpentanoate = (S)-3-methyl-2-oxopentanoate + H2O [RHEA:27694]
  (2R)-2,3-dihydroxy-3-methylbutanoate = 3-methyl-2-oxobutanoate + H2O [RHEA:24809]
Step 4 of 4: branched-chain-amino-acid transaminase (EC 2.6.1.42). Genes: G5A66_02145 (A0A850HCJ0)
  L-isoleucine + 2-oxoglutarate = (S)-3-methyl-2-oxopentanoate + L-glutamate [RHEA:24801]
  L-leucine + 2-oxoglutarate = 4-methyl-2-oxopentanoate + L-glutamate [RHEA:18321]
  L-valine + 2-oxoglutarate = 3-methyl-2-oxobutanoate + L-glutamate [RHEA:24813]
